Organism: Mus musculus (translated from human by orthology)
Evidence: text mining, prediction, high-throughput screens or automatic expansion of pathway diagrams; not curated as such by hand

Text-mined or predicted regulation:
1. Transcription factors without a cited paper, each regulates transcription of [this gene product]: Cebpa, E2f4, Ets1, Hnf4a, Stat1 [PAZAR, DoRothEA confidence D]; Ctcf [ENCODE-proximal, HOCOMOCO, JASPAR, PAZAR, DoRothEA confidence C]; Ets2, Myb [RegNetwork, TRED, DoRothEA confidence D]; Mbd1, Stat5b, Tfdp1 [ReMap, DoRothEA confidence D]

Target: Nae1
Identifier: Q8VBW6
Protein name: NEDD8-activating enzyme E1 regulatory subunit